DUMP biosynthesis in Nesterenkonia salmonea

Class: Pyrimidine metabolism. Proteins placed by automatic annotation (unreviewed entries).

Sub-pathway: dUMP from dCTP
Step 1 of 1: dCTP deaminase (dUMP-forming) (EC 3.5.4.30). Genes: dcd (FEF26_02195, A0A5R9BGM3)
  dCTP + 2 H2O = dUMP + NH4(+) + diphosphate [RHEA:19205]

Sub-pathway: dUMP from dCTP (dUTP route)
Step 2 of 2: dUTP diphosphatase (EC 3.6.1.23). Genes: dut (FEF26_06750, A0A5R9BDH5)
  dUTP + H2O = dUMP + diphosphate + H(+) [RHEA:10248]
